Longevity regulating pathway - multiple species - Drosophila simulans
KEGG pathway dsi04213
Organism: Drosophila simulans (Eukaryotes > Animals > Insects > Diptera)
Genes are placed on KEGG's reference pathway by orthology. The organism may not use every step.
Class: Organismal Systems > Aging

## Interactions and regulation (reference wiring, genes placed by orthology)
- Key: -> activation, -| inhibition, => induced expression, =| repressed expression, --- binding, -+- dissociation, ..> indirect effect, -/- lost interaction, ... state change.
- Dsim_GD28130 -> Dsim_GD19971
- Dsim_GD19971 -> Dsim_Ras85D
- Dsim_Ras85D -> Dsim_GD20048/Dsim_GD23016
- Dsim_GD20048/Dsim_GD23016 -> Phosphatidylinositol-3,4,5-trisphosphate
- Phosphatidylinositol-3,4,5-trisphosphate -> Dsim_GD19074
- Dsim_GD19074 -> Dsim_rut group (Dsim_rut, Dsim_GD14841, Dsim_GD29214, Dsim_GD12142, Dsim_GD27717)
- Dsim_GD19074 -| Dsim_GD18943 (phosphorylation)
- Dsim_GD19074 -> Dsim_GD23862/Dsim_GD16213 (phosphorylation)
- Dsim_GD19074 -> Dsim_GD16554/Dsim_GD10101/Dsim_GD19405 (indirect effect)
- Dsim_rut group -> 3',5'-Cyclic AMP
- 3',5'-Cyclic AMP -> Dsim_GD16891/Dsim_GD16880/Dsim_GD22345
- Dsim_GD16891/Dsim_GD16880/Dsim_GD22345 -| Dsim_GD18943 (phosphorylation)
- Dsim_GD18943 => Dsim_GD25515; Dsim_GD23560/Dsim_Cat; Dsim_Atg5
- Dsim_GD16554/Dsim_GD10101/Dsim_GD19405 -| Dsim_GD23862/Dsim_GD16213
- Dsim_GD23862/Dsim_GD16213 -> Dsim_GD13174 (phosphorylation)
- Dsim_GD22290 -> Dsim_GD20048/Dsim_GD23016
- Dsim_GD14217 group (Dsim_GD14217, Dsim_GD14218, Dsim_GD12890, Dsim_GD12891, Dsim_GD12892, Dsim_GD28130, Dsim_GD16647) -> Dsim_GD19971
- Dsim_GD19971 -> Dsim_GD22290; Dsim_GD20048/Dsim_GD23016
- Dsim_GD18943 => Dsim_GD25515 group (Dsim_GD25515, Dsim_GD25903, Dsim_GD21244, Dsim_Sod); Dsim_GD14466 group (Dsim_GD14466, Dsim_GD18878, Dsim_Hsp70Aa, Dsim_Hsc70-4, Dsim_Hsp70Ba, Dsim_Hsp68, Dsim_GD25025)
- Dsim_GD23862/Dsim_GD16213 -| Dsim_Thor
- Dsim_Thor => Dsim_GD25515 group; Dsim_GD14466 group
- Dsim_GD23867 -> Dsim_GD18943
- Dsim_Rpd3 -| Dsim_GD23867 (indirect effect)
- Dsim_GD22290 -> Dsim_GD20048
- Dsim_GD20048 -> Phosphatidylinositol-3,4,5-trisphosphate
- Dsim_GD13174 -| Dsim_GD18028
- Dsim_GD18028 => Dsim_GD25515; Dsim_GD23560/Dsim_Cat
- Dsim_Ras85D -> Dsim_GD23856 group (Dsim_GD23856, Dsim_GD23854, Dsim_GD23855, Dsim_GD13671, Dsim_GD13672, Dsim_GD13673, Dsim_GD23858)
- Dsim_GD23856 group -> 3',5'-Cyclic AMP

## Genes
- Dsim_GD14217 (Dsimw501_GD14217): uncharacterized protein [K04526]
- Dsim_GD14218 (Dsimw501_GD14218): uncharacterized protein [K04526]
- Dsim_GD12890 (Dsimw501_GD12890): uncharacterized protein [K04526]
- Dsim_GD12891 (Dsimw501_GD12891): uncharacterized protein [K04526]
- Dsim_GD12892 (Dsimw501_GD12892): uncharacterized protein [K04526]
- Dsim_GD28130 (Dsimw501_GD28130): uncharacterized protein [K05459]
- Dsim_GD19971 (Dsimw501_GD19971): uncharacterized protein [K05087; EC 2.7.10.1]
- Dsim_GD22290 (Dsimw501_GD22290): uncharacterized protein, isoform B [K16172]
- Dsim_Ras85D (Dsimw501_GD20791): Ras85D [K07827]
- Dsim_GD20048 (Dsimw501_GD20048): uncharacterized protein [K00922; EC 2.7.1.153]
- Dsim_GD23016 (Dsimw501_GD23016): uncharacterized protein, isoform A [K02649]
- Dsim_GD19074 (Dsimw501_GD19074): uncharacterized protein, isoform A [K04456; EC 2.7.11.1]
- Dsim_rut (Dsimw501_GD15838): rutabaga [K08041; EC 4.6.1.1]
- Dsim_GD14841 (Dsimw501_GD14841): uncharacterized protein, isoform C [K08042; EC 4.6.1.1]
- Dsim_GD29214 (Dsimw501_GD29214): uncharacterized protein [K08043; EC 4.6.1.1]
- Dsim_GD12142 (Dsimw501_GD12142): uncharacterized protein, isoform B [K08048; EC 4.6.1.1]
- Dsim_GD27717 (Dsimw501_GD27717): uncharacterized protein [K08049; EC 4.6.1.1]
- Dsim_GD16891 (Dsimw501_GD16891): uncharacterized protein [K04345; EC 2.7.11.11]
- Dsim_GD16880 (Dsimw501_GD16880): uncharacterized protein, isoform B [K04345; EC 2.7.11.11]
- Dsim_GD22345 (Dsimw501_GD22345): uncharacterized protein [K04345; EC 2.7.11.11]
- Dsim_GD18943 (Dsimw501_GD18943): uncharacterized protein, isoform C [K09408]
- Dsim_GD25515 (Dsimw501_GD25515): uncharacterized protein, isoform A [K04564; EC 1.15.1.1]
- Dsim_GD23560 (Dsimw501_GD23560): uncharacterized protein [K03781; EC 1.11.1.6]
- Dsim_Cat (Dsimw501_GD14770): catalase [K03781; EC 1.11.1.6]
- Dsim_Atg5 (Dsimw501_GD16157): Atg5 [K08339]
- Dsim_GD16554 (Dsimw501_GD16554): uncharacterized protein [K07198; EC 2.7.11.31]
- Dsim_GD10101 (Dsimw501_GD10101): uncharacterized protein [K07199]
- Dsim_GD19405 (Dsimw501_GD19405): uncharacterized protein, isoform K [K07200]
- Dsim_GD23862 (Dsimw501_GD23862): uncharacterized protein [K07203; EC 2.7.11.1]
- Dsim_GD16213 (Dsimw501_GD16213): uncharacterized protein [K07204]
- Dsim_GD13174 (Dsimw501_GD13174): uncharacterized protein, isoform A [K04688; EC 2.7.11.1]
- Dsim_GD23867 (Dsimw501_GD23867): uncharacterized protein [K11411; EC 2.3.1.286]
- Dsim_GD16647 (Dsimw501_GD16647): uncharacterized protein [K19805]
- Dsim_GD25903 (Dsimw501_GD25903): uncharacterized protein, isoform A [K04565; EC 1.15.1.1]
- Dsim_GD21244 (Dsimw501_GD21244): uncharacterized protein, isoform A [K04565; EC 1.15.1.1]
- Dsim_Sod (Dsimw501_GD12822): superoxide dismutase [K04565; EC 1.15.1.1]
- Dsim_Thor (Dsimw501_GD23237): thor [K18644]
- Dsim_GD14466 (Dsimw501_GD14466): uncharacterized protein, isoform A [K03283]
- Dsim_GD18878 (Dsimw501_GD18878): uncharacterized protein [K03283]
- Dsim_Hsp70Aa (Dsimw501_GD20621): Heat-shock-protein-70Aa [K03283]
- Dsim_Hsc70-4 (Dsimw501_GD18998): Hsc70-4 [K03283]
- Dsim_Hsp70Ba (Dsimw501_GD20560): Hsp70Ba [K03283]
- Dsim_Hsp68 (Dsimw501_GD18326): Hsp68 [K03283]
- Dsim_GD25025 (Dsimw501_GD25025): uncharacterized protein [K09542]
- Dsim_Rpd3 (Dsimw501_GD13856): Rpd3 [K06067; EC 3.5.1.98]
- Dsim_GD18028 (Dsimw501_GD18028): uncharacterized protein [K08035]
- Dsim_GD23856 (Dsimw501_GD23856): uncharacterized protein, isoform A [K01768; EC 4.6.1.1]
- Dsim_GD23854 (Dsimw501_GD23854): uncharacterized protein [K01768; EC 4.6.1.1]
- Dsim_GD23855 (Dsimw501_GD23855): uncharacterized protein [K01768; EC 4.6.1.1]
- Dsim_GD13671 (Dsimw501_GD13671): uncharacterized protein, isoform C [K01768; EC 4.6.1.1]
- Dsim_GD13672 (Dsimw501_GD13672): uncharacterized protein [K01768; EC 4.6.1.1]
- Dsim_GD13673 (Dsimw501_GD13673): uncharacterized protein, isoform B [K01768; EC 4.6.1.1]
- Dsim_GD23858 (Dsimw501_GD23858): uncharacterized protein [K01768; EC 4.6.1.1]
